Pathway: Valine, leucine and isoleucine biosynthesis - Janibacter limosus
KEGG pathway jli00290
Organism: Janibacter limosus (Prokaryotes > Bacteria > Actinomycetota > Janibacter)
Genes are placed on KEGG's reference pathway by orthology. The organism may not use every step.
Only part of this genome's gene assignments is listed here.
Class: Metabolism > Amino acid metabolism

Valine/isoleucine biosynthesis, pyruvate => valine / 2-oxobutanoate => isoleucine (module M00019, complete in this genome):
Step 1: Pyruvate => (S)-2-Acetolactate. (S)-2-Acetolactate + CO2 <=> 2 Pyruvate (R00226, EC 2.2.1.6). Catalysed by acetolactate synthase I/II/III large subunit: EXU32_10135; acetolactate synthase I/III small subunit: ilvN (EXU32_10130).
Step 2: (S)-2-Acetolactate <=> 3-Hydroxy-3-methyl-2-oxobutanoic acid (R05071, EC 1.1.1.86). Catalysed by ketol-acid reductoisomerase: ilvC (EXU32_10125).
Step 3: 3-Hydroxy-3-methyl-2-oxobutanoic acid <=> (R)-2,3-Dihydroxy-3-methylbutanoate. (R)-2,3-Dihydroxy-3-methylbutanoate + NADP+ <=> 3-Hydroxy-3-methyl-2-oxobutanoic acid + NADPH + H+ (R04440, EC 1.1.1.86). Catalysed by ketol-acid reductoisomerase: ilvC.
  Alternative to steps 2-3: (S)-2-Acetolactate => (R)-2,3-Dihydroxy-3-methylbutanoate. (R)-2,3-Dihydroxy-3-methylbutanoate + NADP+ <=> (S)-2-Acetolactate + NADPH + H+ (R04439, EC 1.1.1.86). Catalysed by ketol-acid reductoisomerase: ilvC.
Step 4: (R)-2,3-Dihydroxy-3-methylbutanoate => 3-Methyl-2-oxobutanoic acid. (R)-2,3-Dihydroxy-3-methylbutanoate <=> 3-Methyl-2-oxobutanoic acid + H2O (R04441, EC 4.2.1.9). Catalysed by dihydroxy-acid dehydratase: EXU32_10115.
Step 5: 3-Methyl-2-oxobutanoic acid => L-Valine. L-Valine + 2-Oxoglutarate <=> 3-Methyl-2-oxobutanoic acid + L-Glutamate (R01214, EC 2.6.1.42). Catalysed by branched-chain amino acid aminotransferase: EXU32_07495, EXU32_10105.
Step 6: New starting compound: 2-Oxobutanoate => (S)-2-Aceto-2-hydroxybutanoate. Pyruvate + 2-Oxobutanoate <=> (S)-2-Aceto-2-hydroxybutanoate + CO2 (R08648, EC 2.2.1.6). Catalysed by acetolactate synthase I/II/III large subunit: EXU32_10135; acetolactate synthase I/III small subunit: ilvN.
Step 7: (S)-2-Aceto-2-hydroxybutanoate <=> (R)-3-Hydroxy-3-methyl-2-oxopentanoate (R05069, EC 1.1.1.86). Catalysed by ketol-acid reductoisomerase: ilvC.
Step 8: (R)-3-Hydroxy-3-methyl-2-oxopentanoate <=> (R)-2,3-Dihydroxy-3-methylpentanoate. (R)-2,3-Dihydroxy-3-methylpentanoate + NADP+ <=> (R)-3-Hydroxy-3-methyl-2-oxopentanoate + NADPH + H+ (R05068, EC 1.1.1.86). Catalysed by ketol-acid reductoisomerase: ilvC.
Step 9: (R)-2,3-Dihydroxy-3-methylpentanoate => (S)-3-Methyl-2-oxopentanoic acid. (R)-2,3-Dihydroxy-3-methylpentanoate <=> (S)-3-Methyl-2-oxopentanoic acid + H2O (R05070, EC 4.2.1.9). Catalysed by dihydroxy-acid dehydratase: EXU32_10115.
Step 10: (S)-3-Methyl-2-oxopentanoic acid => L-Isoleucine. L-Isoleucine + 2-Oxoglutarate <=> (S)-3-Methyl-2-oxopentanoic acid + L-Glutamate (R02199, EC 2.6.1.42). Catalysed by branched-chain amino acid aminotransferase: EXU32_07495, EXU32_10105.

Leucine biosynthesis, 2-oxoisovalerate => 2-oxoisocaproate (module M00432, complete in this genome):
Step 1: 3-Methyl-2-oxobutanoic acid + Acetyl-CoA => alpha-Isopropylmalate. alpha-Isopropylmalate + CoA <=> Acetyl-CoA + 3-Methyl-2-oxobutanoic acid + H2O (R01213, EC 2.3.3.13). Catalysed by 2-isopropylmalate synthase: leuA (EXU32_04890), EXU32_10090.
Step 2: alpha-Isopropylmalate <=> (2R,3S)-3-Isopropylmalate. alpha-Isopropylmalate <=> 2-Isopropylmaleate + H2O (R03968, EC 4.2.1.33). Catalysed by 3-isopropylmalate/(R)-2-methylmalate dehydratase large subunit: leuC (EXU32_10025); 3-isopropylmalate/(R)-2-methylmalate dehydratase small subunit: leuD (EXU32_10020). Then: (2R,3S)-3-Isopropylmalate <=> 2-Isopropylmaleate + H2O (R04001, EC 4.2.1.33). Catalysed by 3-isopropylmalate/(R)-2-methylmalate dehydratase large subunit: leuC; 3-isopropylmalate/(R)-2-methylmalate dehydratase small subunit: leuD.
Step 3: (2R,3S)-3-Isopropylmalate => 4-Methyl-2-oxopentanoate. (2R,3S)-3-Isopropylmalate + NAD+ <=> (2S)-2-Isopropyl-3-oxosuccinate + NADH + H+ (R04426, EC 1.1.1.85). Catalysed by 3-isopropylmalate dehydrogenase: EXU32_10110. Then: 4-Methyl-2-oxopentanoate + CO2 <=> (2S)-2-Isopropyl-3-oxosuccinate (R01652). Non-enzymatic.

Isoleucine biosynthesis, pyruvate => 2-oxobutanoate (module M00535, partly present):
Step 1: Pyruvate => (R)-2-Methylmalate. Reaction R07399.
Step 2: (R)-2-Methylmalate => 2-Methylmaleate. (R)-2-Methylmalate <=> 2-Methylmaleate + H2O (R03896, EC 4.2.1.35). Catalysed by 3-isopropylmalate/(R)-2-methylmalate dehydratase large subunit: leuC; 3-isopropylmalate/(R)-2-methylmalate dehydratase small subunit: leuD.
Step 3: 2-Methylmaleate => D-erythro-3-Methylmalate. 2-Methylmaleate + H2O <=> D-erythro-3-Methylmalate (R03898, EC 4.2.1.35). Catalysed by 3-isopropylmalate/(R)-2-methylmalate dehydratase large subunit: leuC; 3-isopropylmalate/(R)-2-methylmalate dehydratase small subunit: leuD.
Step 4: D-erythro-3-Methylmalate => 2-Oxobutanoate. 2-Oxobutanoate + CO2 + NADH + H+ <=> D-erythro-3-Methylmalate + NAD+ (R00994, EC 1.1.1.85). Catalysed by 3-isopropylmalate dehydrogenase: EXU32_10110.

Further reactions:
  L-Threonine => 2-Oxobutanoate. L-Threonine <=> 2-Oxobutanoate + Ammonia (R00996, EC 4.3.1.19). Catalysed by threonine dehydratase: ilvA (EXU32_00560), EXU32_16650.
  3-Methyl-2-oxobutanoic acid <=> L-Valine. L-Valine + Pyruvate <=> 3-Methyl-2-oxobutanoic acid + L-Alanine (R01215, EC 2.6.1.66). Catalysed by alanine-synthesizing transaminase: EXU32_01055.
  3-Methyl-2-oxobutanoic acid => L-Valine. L-Valine + H2O + NAD+ <=> 3-Methyl-2-oxobutanoic acid + Ammonia + NADH + H+ (R01434, EC 1.4.1.9). Catalysed by leucine dehydrogenase: EXU32_11865.
  (S)-3-Methyl-2-oxopentanoic acid => L-Isoleucine. L-Isoleucine + NAD+ + H2O <=> (S)-3-Methyl-2-oxopentanoic acid + Ammonia + NADH + H+ (R02196, EC 1.4.1.9). Catalysed by leucine dehydrogenase: EXU32_11865.
  L-Leucine <=> 4-Methyl-2-oxopentanoate. L-Leucine + H2O + NAD+ <=> 4-Methyl-2-oxopentanoate + Ammonia + NADH + H+ (R01088, EC 1.4.1.9). Catalysed by leucine dehydrogenase: EXU32_11865.
  L-Leucine <=> 4-Methyl-2-oxopentanoate. L-Leucine + 2-Oxoglutarate <=> 4-Methyl-2-oxopentanoate + L-Glutamate (R01090, EC 2.6.1.42). Catalysed by branched-chain amino acid aminotransferase: EXU32_07495, EXU32_10105.

Modules complete in this genome:
  Valine/isoleucine biosynthesis, pyruvate => valine / 2-oxobutanoate => isoleucine (M00019)
  Isoleucine biosynthesis, threonine => 2-oxobutanoate => isoleucine (M00570)
  Leucine biosynthesis, 2-oxoisovalerate => 2-oxoisocaproate (M00432)
